Pathway: Photosynthesis - antenna proteins - Oxynema aestuarii
KEGG pathway oxy00196
Organism: Oxynema aestuarii (Prokaryotes > Bacteria > Cyanobacteriota > Oxynema)
The steps and any description are KEGG's general ones. This genome's genes are matched to them by orthology.
Class: Metabolism > Energy metabolism

The chlorophyll-binding subunits of photosystems I and II are internal antenna light-harvesting proteins of oxygenic photosynthesis. The antenna proteins that exist in phycobilisomes in cyanobacteria and light-harvesting chlorophyll protein complexes in green plants act as peripheral antenna systems, enabling more efficient absorption of light energy.

Genes:
- HCG48_14095: allophycocyanin [K02092]
- apcB (HCG48_14090): allophycocyanin subunit beta [K02093]
- HCG48_14085: photosystem I reaction center subunit XII [K02094]
- HCG48_06300: allophycocyanin [K02095]
- HCG48_14100: photosystem I reaction center subunit X [K02096]
- apcB (HCG48_15865): allophycocyanin subunit beta [K02097]
- cpcA (HCG48_11015): phycocyanin subunit alpha [K02284]
- HCG48_11010: phycocyanin subunit beta [K02285]
- HCG48_11020: photosystem I reaction center subunit XII [K02286]
- HCG48_11025: phycobilisome linker polypeptide [K02287]
- HCG48_11030: HEAT repeat domain-containing protein [K02288; EC 4.4.1.32]
- HCG48_11035: HEAT repeat domain-containing protein [K02289; EC 4.4.1.32]
- HCG48_02100: phycobilisome rod-core linker polypeptide CpcG [K02290]
- HCG48_09710: phycocyanin subunit alpha [K02628]
- HCG48_09715: phycocyanin subunit beta [K02629]
- HCG48_09705: photosystem I reaction center subunit XII [K02630]
- HCG48_09700: HEAT repeat domain-containing protein [K02631; EC 4.4.1.31]
- HCG48_09695: HEAT repeat domain-containing protein [K02632; EC 4.4.1.31]
- HCG48_12435: phycobilisome linker polypeptide [K05378]
